Target: Med27
Organism: Rattus norvegicus (translated from human by orthology)
Identifier: A0A8I6A9B1

Regulation collected from pathway and interaction resources:
- A0A0G2JSI8 regulates transcription of Med27 [HTRIdb; PMID 20610535]
- Binding partners, no direction known: A6J9I8 [HINT, SPIKE; PMID 15175163, 33707221, 33958484, 33961781, 35271311, 36201575, 17145710]; A6JNB4 [HINT, IntAct; PMID 24882805, 33707221, 33902107, 33958484, 33961781, 35271311, 36201575]; A6JV08 [HINT, SPIKE; PMID 14576168, 15175163, 24882805, 33961781, 35271311, 17145710]; A6KIJ0 [HINT, SPIKE; PMID 32707033, 33961781, 17145710]; Med14 [HINT, SPIKE; PMID 33707221, 33902107, 33958484, 35271311, 36201575, 17145710]; Med22 [HINT, HPRD, IntAct, SPIKE; PMID 12584197, 24882805, 33707221, 33902107, 33958484, 33961781, 35271311, 36201575, 17145710]; Med26 [HINT, SPIKE; PMID 15175163, 21729782, 35271311, 17145710]; Med28 [HINT, IntAct; PMID 24882805, 33707221, 33958484, 33961781, 35271311, 36201575]; Med30 [HINT, HPRD; PMID 12584197, 33707221, 33902107, 33958484, 35271311, 36201575]; Med9 [HINT, HPRD, SPIKE; PMID 14638676, 15175163, 35271311, 17145710]